Pentose and glucuronate interconversions - Candidatus Electrothrix aestuarii
KEGG pathway eaj00040
Organism: Candidatus Electrothrix aestuarii (Prokaryotes > Bacteria > Thermodesulfobacteriota > Electrothrix)
Projected from a reference pathway through KEGG orthologs, so not all of it need apply to this organism.
Only part of this genome's gene assignments is listed here.
Class: Metabolism > Carbohydrate metabolism

Reactions:
D-Glucose 1-phosphate => UDP-glucose. UTP + D-Glucose 1-phosphate <=> Diphosphate + UDP-glucose (R00289, EC 2.7.7.9). Catalysed by UTP--glucose-1-phosphate uridylyltransferase: galU (Q3M24_14165).
D-Ribulose 5-phosphate <=> D-Xylulose 5-phosphate (R01529, EC 5.1.3.1). Catalysed by ribulose-phosphate 3-epimerase: rpe (Q3M24_05615).
